# Protein biosynthesis > organelle machinery > plastidial ribosome > large ribosomal subunit proteome > component psRPL6

Organism: Punica granatum
Source: MapMan bin assignment (PLAZA 5.0)

Genes assigned to this bin (1):
- PGR042G1696

Identifier: 17.7.2.1.6
Parent bin: Protein biosynthesis > organelle machinery > plastidial ribosome > large ribosomal subunit proteome
